61621 (GEMsforTrophicLevels): Ubiquinone synthesis
Organism: Rhinopithecus bieti
10 reactions and 4 genes.

1. 3- (4-Hydroxyphenyl-)Lactate Formation, EC 1.1.1.222, 1.1.1.237
   4-hydroxyphenylpyruvate + H+ + NADH => NAD+ + 4-hydroxyphenyllactate  (mitochondria)
   Evidence: PMID 11583838, 12232327

2. 4-Hydroxycinnamate Formation, EC 4.2.1.-
   4-hydroxyphenyllactate => H2O + 4-coumarate  (mitochondria)
   Evidence: PMID 11583838, 12232327

3. P-Coumaroyl Coenzyme A Formation, EC 6.2.1.12
   ATP + CoA + 4-coumarate => AMP + PPi + 4-coumaroyl-CoA  (mitochondria)
   Evidence: PMID 11583838, 12232327

4. 4-Hydroxybenzoyl Coenzyme A Formation
   CoA + H2O + NAD+ + 4-coumaroyl-CoA => acetyl-CoA + H+ + NADH + 4-hydroxybenzoyl-CoA  (mitochondria)
   Evidence: PMID 11583838, 12232327

5. 4-Hydroxybenzoate Formation, EC 3.1.2.23
   H2O + 4-hydroxybenzoyl-CoA => 4-hydroxybenzoate + CoA + H+  (mitochondria)
   Evidence: PMID 11583838, 12232327

6. Hydroxylation of 3-Decaprenyl-4-Hydroxybenzoate (NADH)
   3-decaprenyl-4-hydroxybenzoate + H+ + NADH + O2 => 3,4-dihydroxy-5-all-trans-decaprenylbenzoate + H2O + NAD+  (mitochondria)
   Evidence: PMID 11051212

7. Ubiquinone Biosynthesis Monooxgenase Coq6
   2-methoxy-6-(all-trans-decaprenyl)phenol + O2 => H2O + 2-Decaprenyl-6-Methoxy-1,4-Benzoquinone  (mitochondria)
   Genes: COQ6
   Evidence: PMID 11051212, 1965190, 7380842

8. Ubiquinone Biosynthesis Methyltransferase Coq5
   SAM + 2-Decaprenyl-6-Methoxy-1,4-Benzoquinone => H+ + SAH + 2-Decaprenyl-6-Methoxy-3-Methyl-1,4-Benzoquinone  (mitochondria)
   Evidence: PMID 10777520, 1965190, 7380842

9. Ubiquinone Biosynthesis Coq7, EC 3.1.1.1
   H+ + NADPH + O2 + 2-Decaprenyl-6-Methoxy-3-Methyl-1,4-Benzoquinone => H2O + NADP+ + 2-Decaprenyl-5-Hydroxy-6-Methoxy-3-Methyl-1,4-Benzoquinone  (mitochondria)
   Genes: ENSRBIG00000036309 or COQ7
   Evidence: PMID 11051212, 1965190, 7380842

10. Methyltransferase Coq3
   SAM + 2-Decaprenyl-5-Hydroxy-6-Methoxy-3-Methyl-1,4-Benzoquinone => H+ + SAH + ubiquinone  (mitochondria)
   Genes: COQ3
   Evidence: PMID 10777520, 11051212, 1965190, 7380842